Bacillus pumilus X14-67
=======================

Carbohydrate-active enzymes of this genome, by CAZy family (locus or protein name [GenBank protein]).
Taxonomy ID: 1408
Lineage: cellular organisms; Bacteria; Bacillati; Bacillota; Bacilli; Caryophanales; Bacillaceae; Bacillus
Glycoside Hydrolases (GH) in 36 proteins; GlycosylTransferases (GT) in 34 proteins; Polysaccharide Lyases (PL) in 2 proteins; Carbohydrate Esterases (CE) in 13 proteins; Carbohydrate-Binding Modules (CBM) in 16 proteins

GH1
  ACE6HX_10795 [XHD22487.1]
  ACE6HX_18615 (BglA) [XHD23919.1]
  ACE6HX_18230 [XHD23847.1]
  ACE6HX_18525 [XHD23902.1]
  ACE6HX_18120 [XHD23828.1]
  ACE6HX_01390 [XHD24227.1]
GH3
  ACE6HX_01010 [XHD24162.1]
GH4
  ACE6HX_03475 [XHD24611.1]
  ACE6HX_17945 [XHD23796.1]
  ACE6HX_03445 [XHD24605.1]
  ACE6HX_08965 [XHD25633.1]
GH5
  ACE6HX_07935 [XHD25440.1]
GH9+CBM3
  ACE6HX_07920 [XHD25437.1]
GH10
  ACE6HX_07930 [XHD25439.1]
GH11
  ACE6HX_09340 [XHD22206.1]
GH13
  ACE6HX_03750 (TreC) [XHD24663.1]
GH16
  ACE6HX_02665 [XHD24465.1]
GH23
  ACE6HX_05585 [XHD24996.1]
  ACE6HX_09430 [XHD22223.1]
GH28
  ACE6HX_15470 [XHD23328.1]
GH30
  ACE6HX_08950 [XHD25630.1]
GH32
  ACE6HX_17685 [XHD23747.1]
GH38
  ACE6HX_01415 (MngB) [XHD24232.1]
GH42
  ACE6HX_18450 [XHD23888.1]
GH43+CBM6
  ACE6HX_08955 [XHD25631.1]
GH43+CBM91
  ACE6HX_09360 [XHD22210.1]
GH48
  ACE6HX_07925 [XHD25438.1]
GH51
  ACE6HX_13090 [XHD22916.1]
GH53
  ACE6HX_18445 [XHD23887.1]
GH73
  ACE6HX_16620 [XHD23546.1]
GH105
  ACE6HX_13835 [XHD23057.1]
GH126
  ACE6HX_02310 [XHD24405.1]
GH171
  ACE6HX_01005 [XHD24161.1]
GHnc
  ACE6HX_14425 [XHD23146.1]
  ACE6HX_11855 [XHD22686.1]
GT1
  ACE6HX_16030 [XHD23433.1]
GT2
  ACE6HX_13995 [XHD23087.1]
  ACE6HX_03530 [XHD24621.1]
  ACE6HX_16500 [XHD23523.1]
  ACE6HX_15945 [XHD23421.1]
  ACE6HX_04115 [XHD24733.1]
  ACE6HX_17570 [XHD23725.1]
  ACE6HX_09685 [XHD22272.1]
  ACE6HX_15930 [XHD23418.1]
  ACE6HX_17615 [XHD23734.1]
  ACE6HX_16705 [XHD23562.1]
  ACE6HX_03560 [XHD24627.1]
  ACE6HX_02325 [XHD25697.1]
GT4
  ACE6HX_15950 [XHD23422.1]
  ACE6HX_16525 [XHD23528.1]
  ACE6HX_15940 [XHD23420.1]
  ACE6HX_16495 [XHD25821.1]
  ACE6HX_10095 (BshA) [XHD22351.1]
GT26
  ACE6HX_16610 [XHD23544.1]
GT28
  ACE6HX_07205 (MurG) [XHD25298.1]
  ACE6HX_09850 [XHD22305.1]
GT51
  ACE6HX_14745 [XHD23198.1]
  ACE6HX_10030 [XHD22338.1]
  ACE6HX_04940 [XHD24872.1]
  ACE6HX_17370 [XHD23687.1]
GT119
  ACE6HX_14295 (RodA) [XHD23121.1]
  ACE6HX_07010 (FtsW) [XHD25264.1]
  ACE6HX_14300 (FtsW) [XHD23122.1]
  ACE6HX_17720 [XHD23754.1]
  ACE6HX_07200 (SpovE) [XHD25297.1]
GT122
  ACE6HX_15935 [XHD23419.1]
GTnc
  ACE6HX_03525 [XHD24620.1]
  ACE6HX_03535 [XHD24622.1]
  ACE6HX_17540 [XHD23719.1]
PL1
  ACE6HX_18005 [XHD25833.1]
PL9
  ACE6HX_17930 [XHD23793.1]
CE4
  ACE6HX_04720 [XHD24830.1]
  ACE6HX_03850 (PdaA) [XHD24683.1]
  ACE6HX_15995 [XHD25816.1]
  ACE6HX_11725 [XHD22662.1]
  ACE6HX_00965 (PdaB) [XHD24159.1]
  ACE6HX_07995 [XHD25738.1]
  ACE6HX_12150 [XHD22742.1]
CE7
  ACE6HX_01825 [XHD24311.1]
CE8
  ACE6HX_09245 [XHD25683.1]
CE9
  ACE6HX_16205 (NagA) [XHD23465.1]
CE12
  ACE6HX_04010 [XHD24713.1]
CE14
  ACE6HX_10100 (Bshb1) [XHD22352.1]
CEnc
  ACE6HX_05815 [XHD25039.1]
CBM50
  ACE6HX_05945 [XHD25063.1]
  ACE6HX_14420 [XHD23145.1]
  ACE6HX_12815 [XHD22865.1]
  ACE6HX_12675 (SafA) [XHD22838.1]
  ACE6HX_10375 [XHD22407.1]
  ACE6HX_06620 [XHD25192.1]
  ACE6HX_10410 [XHD22414.1]
  ACE6HX_11850 [XHD22685.1]
CBM50+CBM50
  ACE6HX_04645 [XHD24816.1]
  ACE6HX_09460 [XHD22228.1]
CBM50+CBM50+CBM50+CBM50
  ACE6HX_09545 [XHD22244.1]
CBM50+CBM50+GH18
  ACE6HX_00120 [XHD24019.1]
CBM63
  ACE6HX_10695 [XHD25758.1]